Organism: Oryza sativa ssp. indica
Source: MapMan bin assignment (PLAZA 5.0)

Genes assigned to this bin (1):
- OsR498G0408651700.01

MapMan bin: RNA processing > pre-mRNA splicing > U6-associated LSm accessory ribonucleoprotein complex > component LSm1
Identifier: 16.2.3.1
Parent bin: RNA processing > pre-mRNA splicing > U6-associated LSm accessory ribonucleoprotein complex
